# Biosynthesis of unsaturated fatty acids - Corynebacterium qintianiae
KEGG pathway cqn01040
Organism: Corynebacterium qintianiae (Prokaryotes > Bacteria > Actinomycetota > Corynebacterium)
Derived from the reference map by orthology, which does not show that the pathway is active here.
Class: Metabolism > Lipid metabolism

## Reactions
  (6Z,9Z,12Z,15Z,18Z,21Z)-Tetracosahexaenoyl-CoA => (2E,6Z,9Z,12Z,15Z,18Z,21Z)-Tetracosaheptaenoyl-CoA. (6Z,9Z,12Z,15Z,18Z,21Z)-Tetracosahexaenoyl-CoA + Oxygen <=> (2E,6Z,9Z,12Z,15Z,18Z,21Z)-Tetracosaheptaenoyl-CoA + Hydrogen peroxide (R07934, EC 1.3.3.6). Catalysed by acyl-CoA oxidase: G7Y29_07505.
  (6Z,9Z,12Z,15Z,18Z)-Tetracosapentaenoyl-CoA => (2E,6Z,9Z,12Z,15Z,18Z)-Tetracosahexaenoyl-CoA. (6Z,9Z,12Z,15Z,18Z)-Tetracosapentaenoyl-CoA + Oxygen <=> (2E,6Z,9Z,12Z,15Z,18Z)-Tetracosahexaenoyl-CoA + Hydrogen peroxide (R07950, EC 1.3.3.6). Catalysed by acyl-CoA oxidase: G7Y29_07505.
  Palmitoyl-CoA => Hexadecanoic acid. Palmitoyl-CoA + H2O <=> CoA + Hexadecanoic acid (R01274, EC 3.1.2.20). Catalysed by acyl-CoA thioesterase II: G7Y29_06070.
